Organism: Flintibacter faecis. Proteins placed by automatic annotation (unreviewed entries).

Sub-pathway: 2-hydroxy-3-oxobutyl phosphate from D-ribulose 5-phosphate
Step 1 of 1: 3,4-dihydroxy-2-butanone-4-phosphate synthase (EC 4.1.99.12); GTP cyclohydrolase II (EC 3.5.4.25). Genes: ribBA (H8S55_02025, A0A8J6M9F1)
  D-ribulose 5-phosphate = (2S)-2-hydroxy-3-oxobutyl phosphate + formate + H(+) [RHEA:18457]
  GTP + 4 H2O = 2,5-diamino-6-hydroxy-4-(5-phosphoribosylamino)-pyrimidine + formate + 2 phosphate + 3 H(+) [RHEA:23704]

Sub-pathway: 5-amino-6-(D-ribitylamino)uracil from GTP
Step 2 of 4: diaminohydroxyphosphoribosylaminopyrimidine deaminase (EC 3.5.4.26); 5-amino-6-(5-phosphoribosylamino)uracil reductase (EC 1.1.1.193). Genes: ribD (H8S55_02035, A0A8J6M463)
  2,5-diamino-6-hydroxy-4-(5-phosphoribosylamino)-pyrimidine + H2O + H(+) = 5-amino-6-(5-phospho-D-ribosylamino)uracil + NH4(+) [RHEA:21868]
  5-amino-6-(5-phospho-D-ribitylamino)uracil + NADP(+) = 5-amino-6-(5-phospho-D-ribosylamino)uracil + NADPH + H(+) [RHEA:17845]

Sub-pathway: riboflavin from 2-hydroxy-3-oxobutyl phosphate and 5-amino-6-(D-ribitylamino)uracil
Step 1 of 2: 6,7-dimethyl-8-ribityllumazine synthase (EC 2.5.1.78). Genes: ribH (H8S55_02020, A0A8J6M181)
  (2S)-2-hydroxy-3-oxobutyl phosphate + 5-amino-6-(D-ribitylamino)uracil = 6,7-dimethyl-8-(1-D-ribityl)lumazine + phosphate + 2 H2O + H(+) [RHEA:26152]

Pathway: riboflavin biosynthesis (cofactor biosynthesis) in Flintibacter faecis.
